Organism: Xiphophorus couchianus. Proteins placed by automatic annotation (unreviewed entries).

Sub-pathway: protoheme from protoporphyrin-IX
Step 1 of 1: protoporphyrin ferrochelatase (EC 4.98.1.1). Genes: ENSXCOG00000006760.1 (A0A3B5LE64)
  heme b + 2 H(+) = protoporphyrin IX + Fe(2+) [RHEA:22584]

Pathway: protoheme biosynthesis (porphyrin-containing compound metabolism) in Xiphophorus couchianus.
